Valine, leucine and isoleucine degradation - Dermacentor silvarum
KEGG pathway dsv00280
Organism: Dermacentor silvarum (Eukaryotes > Animals > other Arthropods > Chelicerates)
The steps and any description are KEGG's general ones. This genome's genes are matched to them by orthology.
Class: Metabolism > Amino acid metabolism

[Leucine degradation, leucine => acetoacetate + acetyl-CoA (module M00036, complete in this genome)]
Step 1: L-Leucine <=> 4-Methyl-2-oxopentanoate. L-Leucine + 2-Oxoglutarate <=> 4-Methyl-2-oxopentanoate + L-Glutamate (R01090, EC 2.6.1.42). Catalysed by branched-chain amino acid aminotransferase: Bcat (119450394).
Step 2: 4-Methyl-2-oxopentanoate + Enzyme N6-(lipoyl)lysine => [Dihydrolipoyllysine-residue (2-methylpropanoyl)transferase] S-(3-methylbutanoyl)dihydrolipoyllysine. 4-Methyl-2-oxopentanoate + Thiamin diphosphate <=> 3-Methyl-1-hydroxybutyl-ThPP + CO2 (R07601, EC 1.2.4.4). Catalysed by 2-oxoisovalerate dehydrogenase E1 component subunit alpha: 119437285, 119457744, 119457745; 2-oxoisovalerate dehydrogenase E1 component subunit beta: BckdhB (119460649). Then: 3-Methyl-1-hydroxybutyl-ThPP + Enzyme N6-(lipoyl)lysine <=> [Dihydrolipoyllysine-residue (2-methylpropanoyl)transferase] S-(3-methylbutanoyl)dihydrolipoyllysine + Thiamin diphosphate (R07602, EC 1.2.4.4). Catalysed by 2-oxoisovalerate dehydrogenase E1 component subunit alpha: 119437285, 119457744, 119457745; 2-oxoisovalerate dehydrogenase E1 component subunit beta: BckdhB.
Step 3: [Dihydrolipoyllysine-residue (2-methylpropanoyl)transferase] S-(3-methylbutanoyl)dihydrolipoyllysine => 3-Methylbutanoyl-CoA + Enzyme N6-(dihydrolipoyl)lysine. 3-Methylbutanoyl-CoA + Enzyme N6-(dihydrolipoyl)lysine <=> CoA + [Dihydrolipoyllysine-residue (2-methylpropanoyl)transferase] S-(3-methylbutanoyl)dihydrolipoyllysine (R04097, EC 2.3.1.168). Catalysed by 2-oxoisovalerate dehydrogenase E2 component (dihydrolipoyl transacylase): Dbct (119433502).
Step 4: Enzyme N6-(dihydrolipoyl)lysine => Enzyme N6-(lipoyl)lysine. Enzyme N6-(dihydrolipoyl)lysine + NAD+ <=> Enzyme N6-(lipoyl)lysine + NADH + H+ (R07618, EC 1.8.1.4). Catalysed by dihydrolipoyl dehydrogenase: 119460694.
Step 5: From the product of step 3: 3-Methylbutanoyl-CoA => 3-Methylcrotonyl-CoA. 3-Methylbutanoyl-CoA + FAD <=> 3-Methylcrotonyl-CoA + FADH2 (R04095, EC 1.3.8.7). Catalysed by acyl-CoA dehydrogenase: Mcad (119437611).
Step 6: 3-Methylcrotonyl-CoA => 3-Methylglutaconyl-CoA. ATP + 3-Methylcrotonyl-CoA + HCO3- <=> ADP + Orthophosphate + 3-Methylglutaconyl-CoA (R04138, EC 6.4.1.4). Catalysed by 3-methylcrotonyl-CoA carboxylase alpha subunit: Mccc1 (119442955); 3-methylcrotonyl-CoA carboxylase beta subunit: Mccc2 (119455820).
Step 7: 3-Methylglutaconyl-CoA <=> (S)-3-Hydroxy-3-methylglutaryl-CoA. (S)-3-Hydroxy-3-methylglutaryl-CoA <=> 3-Methylglutaconyl-CoA + H2O (R02085, EC 4.2.1.18). Catalysed by methylglutaconyl-CoA hydratase: 119458383.
Step 8: (S)-3-Hydroxy-3-methylglutaryl-CoA => Acetoacetate. (S)-3-Hydroxy-3-methylglutaryl-CoA <=> Acetyl-CoA + Acetoacetate (R01360, EC 4.1.3.4). Catalysed by hydroxymethylglutaryl-CoA lyase: 119450766.

[Propanoyl-CoA metabolism, propanoyl-CoA => succinyl-CoA (module M00741, complete in this genome)]
Step 1: Propanoyl-CoA => (S)-Methylmalonyl-CoA. ATP + Propanoyl-CoA + HCO3- <=> ADP + Orthophosphate + (S)-Methylmalonyl-CoA (R01859, EC 6.4.1.3). Catalysed by propionyl-CoA carboxylase alpha subunit: 119456721; propionyl-CoA carboxylase beta subunit: 119442495.
Step 2: (S)-Methylmalonyl-CoA <=> (R)-Methylmalonyl-CoA. (R)-Methylmalonyl-CoA <=> (S)-Methylmalonyl-CoA (R02765, EC 5.1.99.1). Catalysed by methylmalonyl-CoA/ethylmalonyl-CoA epimerase: 119455822.
Step 3: (R)-Methylmalonyl-CoA <=> Succinyl-CoA (R00833, EC 5.4.99.2). Catalysed by methylmalonyl-CoA mutase: 119460685.

[Further reactions]
- 3-Methyl-2-oxobutanoic acid + Thiamin diphosphate => 2-Methyl-1-hydroxypropyl-ThPP. 3-Methyl-2-oxobutanoic acid + Thiamin diphosphate <=> 2-Methyl-1-hydroxypropyl-ThPP + CO2 (R07599, EC 1.2.4.4). Catalysed by 2-oxoisovalerate dehydrogenase E1 component subunit alpha: 119437285, 119457744, 119457745; 2-oxoisovalerate dehydrogenase E1 component subunit beta: BckdhB.
- 2-Methyl-1-hydroxypropyl-ThPP + Enzyme N6-(lipoyl)lysine <=> [Dihydrolipoyllysine-residue (2-methylpropanoyl)transferase] S-(2-methylpropanoyl)dihydrolipoyllysine + Thiamin diphosphate (R07600, EC 1.2.4.4). Catalysed by 2-oxoisovalerate dehydrogenase E1 component subunit alpha: 119437285, 119457744, 119457745; 2-oxoisovalerate dehydrogenase E1 component subunit beta: BckdhB.
- (S)-3-Methyl-2-oxopentanoic acid + Thiamin diphosphate => 2-Methyl-1-hydroxybutyl-ThPP. (S)-3-Methyl-2-oxopentanoic acid + Thiamin diphosphate <=> 2-Methyl-1-hydroxybutyl-ThPP + CO2 (R07603, EC 1.2.4.4). Catalysed by 2-oxoisovalerate dehydrogenase E1 component subunit alpha: 119437285, 119457744, 119457745; 2-oxoisovalerate dehydrogenase E1 component subunit beta: BckdhB.
- Enzyme N6-(lipoyl)lysine + 2-Methyl-1-hydroxybutyl-ThPP => [Dihydrolipoyllysine-residue (2-methylpropanoyl)transferase] S-(2-methylbutanoyl)dihydrolipoyllysine + Thiamin diphosphate. 2-Methyl-1-hydroxybutyl-ThPP + Enzyme N6-(lipoyl)lysine <=> [Dihydrolipoyllysine-residue (2-methylpropanoyl)transferase] S-(2-methylbutanoyl)dihydrolipoyllysine + Thiamin diphosphate (R07604, EC 1.2.4.4). Catalysed by 2-oxoisovalerate dehydrogenase E1 component subunit alpha: 119437285, 119457744, 119457745; 2-oxoisovalerate dehydrogenase E1 component subunit beta: BckdhB.
- [Dihydrolipoyllysine-residue (2-methylpropanoyl)transferase] S-(2-methylbutanoyl)dihydrolipoyllysine => (S)-2-Methylbutanoyl-CoA + Enzyme N6-(dihydrolipoyl)lysine. (S)-2-Methylbutanoyl-CoA + Enzyme N6-(dihydrolipoyl)lysine <=> CoA + [Dihydrolipoyllysine-residue (2-methylpropanoyl)transferase] S-(2-methylbutanoyl)dihydrolipoyllysine (R03174, EC 2.3.1.168). Catalysed by 2-oxoisovalerate dehydrogenase E2 component (dihydrolipoyl transacylase): Dbct.
- (S)-2-Methylbutanoyl-CoA => 2-Methylbut-2-enoyl-CoA. (S)-2-Methylbutanoyl-CoA + Acceptor <=> 2-Methylbut-2-enoyl-CoA + Reduced acceptor (R03172, EC 1.3.8.1, 1.3.8.7). Catalysed by butyryl-CoA dehydrogenase: Arc42 (119446170); acyl-CoA dehydrogenase: Mcad.
- 2-Methylbut-2-enoyl-CoA => (2S,3S)-3-Hydroxy-2-methylbutanoyl-CoA. (2S,3S)-3-Hydroxy-2-methylbutanoyl-CoA <=> 2-Methylbut-2-enoyl-CoA + H2O (R04204, EC 4.2.1.17). Catalysed by enoyl-CoA hydratase: 119452891; enoyl-CoA hydratase / long-chain 3-hydroxyacyl-CoA dehydrogenase: Mtpalpha (119465929).
- (2S,3S)-3-Hydroxy-2-methylbutanoyl-CoA <=> 2-Methylacetoacetyl-CoA. (2S,3S)-3-Hydroxy-2-methylbutanoyl-CoA + NAD+ <=> 2-Methylacetoacetyl-CoA + NADH + H+ (R04203, EC 1.1.1.178, 1.1.1.35). Catalysed by 3-hydroxyacyl-CoA dehydrogenase: 119436570; 3-hydroxyacyl-CoA dehydrogenase / 3-hydroxy-2-methylbutyryl-CoA dehydrogenase: scu (119461856).
- 2-Methylacetoacetyl-CoA => Propanoyl-CoA + Acetyl-CoA. Propanoyl-CoA + Acetyl-CoA <=> CoA + 2-Methylacetoacetyl-CoA (R00927, EC 2.3.1.16). Catalysed by acetyl-CoA acyltransferase 2: yip2 (119433595); acetyl-CoA acyltransferase: Mtpbeta (119465931).
- Acetyl-CoA <=> Acetoacetyl-CoA. 2 Acetyl-CoA <=> CoA + Acetoacetyl-CoA (R00238, EC 2.3.1.16, 2.3.1.9). Catalysed by acetyl-CoA C-acetyltransferase: 119434097, 119461382, 119461383; acetyl-CoA acyltransferase 2: yip2; acetyl-CoA acyltransferase: Mtpbeta.
- Acetyl-CoA + Acetoacetyl-CoA => (S)-3-Hydroxy-3-methylglutaryl-CoA. (S)-3-Hydroxy-3-methylglutaryl-CoA + CoA <=> Acetyl-CoA + H2O + Acetoacetyl-CoA (R01978, EC 2.3.3.10). Catalysed by hydroxymethylglutaryl-CoA synthase: 119433459.
- [Dihydrolipoyllysine-residue (2-methylpropanoyl)transferase] S-(2-methylpropanoyl)dihydrolipoyllysine => 2-Methylpropanoyl-CoA + Enzyme N6-(dihydrolipoyl)lysine. 2-Methylpropanoyl-CoA + Enzyme N6-(dihydrolipoyl)lysine <=> CoA + [Dihydrolipoyllysine-residue (2-methylpropanoyl)transferase] S-(2-methylpropanoyl)dihydrolipoyllysine (R02662, EC 2.3.1.168). Catalysed by 2-oxoisovalerate dehydrogenase E2 component (dihydrolipoyl transacylase): Dbct.
- 2-Methylpropanoyl-CoA => 2-Methylprop-2-enoyl-CoA. 2-Methylpropanoyl-CoA + Acceptor <=> 2-Methylprop-2-enoyl-CoA + Reduced acceptor (R02661, EC 1.3.8.1, 1.3.8.7, 1.3.99.-). Catalysed by butyryl-CoA dehydrogenase: Arc42; acyl-CoA dehydrogenase: Mcad; isobutyryl-CoA dehydrogenase: 119464420, 119464421.
- 2-Methylprop-2-enoyl-CoA => (S)-3-Hydroxyisobutyryl-CoA. 2-Methylprop-2-enoyl-CoA + H2O <=> (S)-3-Hydroxyisobutyryl-CoA (R04224, EC 4.2.1.17). Catalysed by enoyl-CoA hydratase: 119452891; enoyl-CoA hydratase / long-chain 3-hydroxyacyl-CoA dehydrogenase: Mtpalpha.
- (S)-3-Hydroxyisobutyryl-CoA => (S)-3-Hydroxyisobutyrate. (S)-3-Hydroxyisobutyryl-CoA + H2O <=> CoA + (S)-3-Hydroxyisobutyrate (R05064, EC 3.1.2.4). Catalysed by 3-hydroxyisobutyryl-CoA hydrolase: Hibch (119455295).
- (S)-3-Hydroxyisobutyrate <=> (S)-Methylmalonate semialdehyde. (S)-3-Hydroxyisobutyrate + NAD+ <=> (S)-Methylmalonate semialdehyde + NADH + H+ (R05066, EC 1.1.1.31). Catalysed by 3-hydroxyisobutyrate dehydrogenase: 119455540.
- (S)-Methylmalonate semialdehyde => Methylmalonate. (S)-Methylmalonate semialdehyde + NAD+ + H2O <=> Methylmalonate + NADH + H+ (R03869, EC 1.2.1.3). Catalysed by aldehyde dehydrogenase (NAD+): 119442476, 119442477, 119464424, 119465221; aldehyde dehydrogenase family 9 member A1: 119442151; aldehyde dehydrogenase family 7 member A1: Aldh7A1 (119446853).
- Methylmalonate => (R)-Methylmalonyl-CoA. Methylmalonate + CoA + ATP <=> (R)-Methylmalonyl-CoA + AMP + Diphosphate (R03383, EC 6.2.1.-). Catalysed by malonyl-CoA/methylmalonyl-CoA synthetase: 119431398, 119464687.
- 3-Methylcrotonyl-CoA <=> 3-Hydroxyisovaleryl-CoA. 3-Hydroxyisovaleryl-CoA <=> 3-Methylcrotonyl-CoA + H2O (R04137, EC 4.2.1.17). Catalysed by enoyl-CoA hydratase: 119452891; enoyl-CoA hydratase / long-chain 3-hydroxyacyl-CoA dehydrogenase: Mtpalpha.
- Acetoacetate <=> Acetoacetyl-CoA. Succinyl-CoA + Acetoacetate <=> Succinate + Acetoacetyl-CoA (R00410, EC 2.8.3.5). Catalysed by 3-oxoacid CoA-transferase: SCOT (119450335).
- L-Valine <=> 3-Methyl-2-oxobutanoic acid. L-Valine + 2-Oxoglutarate <=> 3-Methyl-2-oxobutanoic acid + L-Glutamate (R01214, EC 2.6.1.42). Catalysed by branched-chain amino acid aminotransferase: Bcat.
- (R)-3-Amino-2-methylpropanoate <=> 2-Methyl-3-oxopropanoate. (R)-3-Amino-2-methylpropanoate + Pyruvate <=> 2-Methyl-3-oxopropanoate + L-Alanine (R02050, EC 2.6.1.40). Catalysed by alanine-glyoxylate transaminase / (R)-3-amino-2-methylpropionate-pyruvate transaminase: 119435966.
- 2-Methyl-3-oxopropanoate => Propanoyl-CoA. 2-Methyl-3-oxopropanoate + CoA + NAD+ <=> Propanoyl-CoA + CO2 + NADH + H+ (R00922, EC 1.2.1.27). Catalysed by malonate-semialdehyde dehydrogenase (acetylating) / methylmalonate-semialdehyde dehydrogenase: 119457872.
- L-Isoleucine <=> (S)-3-Methyl-2-oxopentanoic acid. L-Isoleucine + 2-Oxoglutarate <=> (S)-3-Methyl-2-oxopentanoic acid + L-Glutamate (R02199, EC 2.6.1.42). Catalysed by branched-chain amino acid aminotransferase: Bcat.
- L-3-Aminoisobutanoate <=> (S)-Methylmalonate semialdehyde. L-3-Aminoisobutanoate + 2-Oxoglutarate <=> (S)-Methylmalonate semialdehyde + L-Glutamate (R04188, EC 2.6.1.22). Catalysed by 4-aminobutyrate aminotransferase / (S)-3-amino-2-methylpropionate transaminase: Gabat (119433555).

[Modules complete in this genome]
- Leucine degradation, leucine => acetoacetate + acetyl-CoA (M00036)
- Propanoyl-CoA metabolism, propanoyl-CoA => succinyl-CoA (M00741)
